Organism: Glycine max
Source: MapMan bin assignment (MapMan store resource 533)

Genes assigned to this bin (4):
- LOC100784950 (protein MODIFIED TRANSPORT TO THE VACUOLE 1)
- LOC100790466 (protein MODIFIED TRANSPORT TO THE VACUOLE 1)
- LOC100803368 (protein MODIFIED TRANSPORT TO THE VACUOLE 1)
- LOC102670419 (protein MODIFIED TRANSPORT TO THE VACUOLE 1)

MapMan bin: Vesicle trafficking > multi-pathway trafficking regulation > clathrin coated vesicle (CCV) machinery > CCV accessory factor activities > regulatory protein (MTV1)
Identifier: 22.5.1.8.3
Parent bin: Vesicle trafficking > multi-pathway trafficking regulation > clathrin coated vesicle (CCV) machinery > CCV accessory factor activities
